Organism: Actinokineospora iranica. Proteins placed by automatic annotation (unreviewed entries).

Member: cytochrome-c oxidase (EC 7.1.1.9). Genes: SAMN05216174_101223 (A0A1G6J3H3), SAMN05216174_11661 (A0A1G6X218)
  4 Fe(II)-[cytochrome c] + O2 + 8 H(+)(in) = 4 Fe(III)-[cytochrome c] + 2 H2O + 4 H(+)(out) [RHEA:11436]

Pathway: oxidative phosphorylation (energy metabolism) in Actinokineospora iranica.
